Organism: Pantoea latae. Proteins placed by automatic annotation (unreviewed entries).

Sub-pathway: GMP from XMP (L-Gln route)
Step 1 of 1: GMP synthase (glutamine-hydrolyzing) (EC 6.3.5.2). Genes: guaA (B2J69_19800, A0A1V9DAS7)
  XMP + L-glutamine + ATP + H2O = GMP + L-glutamate + AMP + diphosphate + 2 H(+) [RHEA:11680]

Pathway: GMP biosynthesis (purine metabolism) in Pantoea latae.
